N(7)-methylguanine-tRNA biosynthesis in Pseudodonghicola xiamenensis

Class: tRNA modification. Proteins placed by automatic annotation (unreviewed entries).

Member: tRNA (guanine(46)-N(7))-methyltransferase (EC 2.1.1.33). Genes: trmB (GCM10010961_23990, A0A8J3H953)
  guanosine(46) in tRNA + S-adenosyl-L-methionine = N(7)-methylguanosine(46) in tRNA + S-adenosyl-L-homocysteine [RHEA:42708]
